Protoheme biosynthesis in Indolivaga capnocytophagoides

Class: Porphyrin-containing compound metabolism. Proteins placed by automatic annotation (unreviewed entries).

Sub-pathway: protoheme from protoporphyrin-IX
Step 1 of 1: protoporphyrin ferrochelatase (EC 4.98.1.1); coproporphyrin ferrochelatase (EC 4.99.1.9). Genes: hemH (E2605_06850, A0A4Y8L509)
  heme b + 2 H(+) = protoporphyrin IX + Fe(2+) [RHEA:22584]
  Fe-coproporphyrin III + 2 H(+) = coproporphyrin III + Fe(2+) [RHEA:49572]

Not placed at a step:
Member: coproporphyrinogen III oxidase (coproporphyrin-forming) (EC 1.3.3.15). Genes: hemG (E2605_17305, A0A4Y8L183)
  coproporphyrinogen III + 3 O2 = coproporphyrin III + 3 H2O2 [RHEA:43436]
